# Protein homeostasis > autophagy > nucleation complexes

Organism: Oryza sativa ssp. japonica
Source: MapMan bin assignment (PLAZA 5.0)

Protein homeostasis > autophagy > nucleation complexes > phosphatidylinositol 3-kinase component VPS34/PI3K (2):
LOC4337982, LOC4345232

Protein homeostasis > autophagy > nucleation complexes > regulatory component VPS30/ATG6 (3):
LOC4324394, LOC4333557, LOC9271973

Protein homeostasis > autophagy > nucleation complexes > auxiliary ATG6-stability component TRAF1 (2):
- LOC4339268 (TNF receptor-associated factor homolog 1a)
- LOC4327886 (TNF receptor-associated factor homolog 1b)

Protein homeostasis > autophagy > nucleation complexes > regulatory kinase component VPS15 (1):
- LOC4331010 (serine/threonine-protein kinase VPS15)

Protein homeostasis > autophagy > nucleation complexes > complex-I component ATG14 (1):
- LOC4343968 (uncharacterized LOC4343968)

Protein homeostasis > autophagy > nucleation complexes > complex-II component VPS38/UVRAG (2):
- LOC4342067 (vacuolar protein sorting 38)
- LOC4339166 (vacuolar protein sorting 38)

Identifier: 19.3.2
Parent bin: Protein homeostasis > autophagy
Child terms with annotated genes: Protein homeostasis > autophagy > nucleation complexes > phosphatidylinositol 3-kinase component VPS34/PI3K (2); Protein homeostasis > autophagy > nucleation complexes > regulatory component VPS30/ATG6 (3); Protein homeostasis > autophagy > nucleation complexes > auxiliary ATG6-stability component TRAF1 (2); Protein homeostasis > autophagy > nucleation complexes > regulatory kinase component VPS15 (1); Protein homeostasis > autophagy > nucleation complexes > complex-I component ATG14 (1); Protein homeostasis > autophagy > nucleation complexes > complex-II component VPS38/UVRAG (2)
